Organism: Keratinibaculum paraultunense. Proteins placed by automatic annotation (unreviewed entries).

Sub-pathway: L-methionine from S-methyl-5-thio-alpha-D-ribose 1-phosphate
Step 1 of 6: S-methyl-5-thioribose-1-phosphate isomerase (EC 5.3.1.23). Genes: mtnA (EDD65_101222, A0A4R3L4X4)
  5-(methylsulfanyl)-alpha-D-ribose 1-phosphate = 5-(methylsulfanyl)-D-ribulose 1-phosphate [RHEA:19989]

Pathway: L-methionine biosynthesis via salvage pathway (amino-acid biosynthesis) in Keratinibaculum paraultunense.
